Organism: Plasmodium falciparum

Inferred computationally, by protein orthology, from the curated human pathway; names of forms and residue numbers follow that pathway's proteins.

Steps:

Step 1. Oxidative damage to the AP site
Inputs: APEX1:SSB(AP->5'-dRP)-dsDNA
Outputs: APEX1:SSB(5'-ddRP)-dsDNA
Compartment: nucleoplasm
Where:
  APEX1:SSB(AP->5'-dRP)-dsDNA = complex of APEX1 (APE1), Ghost homologue of SSB(AP->5'-dRP)-dsDNA
  APEX1:SSB(5'-ddRP)-dsDNA = complex of APEX1 (APE1), Ghost homologue of SSB(5'-ddRP)-dsDNA
PMID: 7915006, 9214649
Follows, from another pathway: APEX1 mediates endonucleolytic cleavage at the 5' side of the AP site

Members (1): APE1

Pathway: Resolution of AP sites via the multiple-nucleotide patch replacement pathway
Reactome R-PFA-110373; GO: base-excision repair, gap-filling (GO:0006287)

Parent pathway: Resolution of Abasic Sites (AP sites)

PMID: 10460157, 11601988, 11440997, 10583946, 10559261, 9214649